Drug metabolism - cytochrome P450 in Lentilactobacillus kefiri
Subsystem of Lactobacillus kefiri strain KR (Tjmoutinho/Lactobacillus), a genome-scale metabolic model of Lentilactobacillus kefiri. It holds 3 reactions and 5 genes.
The model file names no subsystems; reactions are grouped by the subsystem or pathway that their identifiers have in BiGG, VMH, KEGG or MetaCyc, so a group may be only a fragment of its pathway.

1. 4-hydroxy-5-phenyltetrahydro-1,3-oxazin-2-one:NAD+ oxidoreductase (rxn11838_c), EC 1.1.1.1
   NAD + 4-Hydroxy-5-phenyltetrahydro-1,3-oxazin-2-one <=> NADH + H+ + 5-Phenyl-1,3-oxazinane-2,4-dione  (cytosol)
   Genes: 33962_._3_._peg_._1234 or 33962_._3_._peg_._1976 or 33962_._3_._peg_._521 or 33962_._3_._peg_._761 or 33962_._3_._peg_._830

2. alcophosphamide:NAD+ oxidoreductase (rxn11809_c), EC 1.1.1.1
   NADH + H+ + Aldophosphamide <=> NAD + Alcophosphamide  (cytosol)
   Genes: 33962_._3_._peg_._1234 or 33962_._3_._peg_._1976 or 33962_._3_._peg_._521 or 33962_._3_._peg_._761 or 33962_._3_._peg_._830

3. 2-phenyl-1,3-propanediol monocarbamate:NAD+ oxidoreductase (rxn11834_c), EC 1.1.1.1
   NAD + 2-Phenyl-1,3-propanediol monocarbamate <=> NADH + H+ + 3-Carbamoyl-2-phenylpropionaldehyde  (cytosol)
   Genes: 33962_._3_._peg_._1234 or 33962_._3_._peg_._1976 or 33962_._3_._peg_._521 or 33962_._3_._peg_._761 or 33962_._3_._peg_._830

Genes: 33962_._3_._peg_._1234, 33962_._3_._peg_._1976, 33962_._3_._peg_._521, 33962_._3_._peg_._761, 33962_._3_._peg_._830